A KEGG organism pathway
Organism: Tepidanaerobacter acetatoxydans Re1 (Prokaryotes > Bacteria > Clostridia > Tepidanaerobacter)
The steps and any description are KEGG's general ones. This genome's genes are matched to them by orthology.
Only part of this genome's gene assignments is listed here.

Reactions:
  L-Histidine <=> D-Histidine (R12313, EC 5.1.1.24). Catalysed by histidine racemase: TepiRe1_0835.
  D-Ornithine <=> 5-Amino-2-oxopentanoic acid. D-Ornithine + 2-Oxo acid <=> 5-Amino-2-oxopentanoic acid + D-Amino acid (R02459, EC 2.6.1.21). Catalysed by D-alanine transaminase: dat (TepiRe1_0752).
  D-Arginine <=> 5-Guanidino-2-oxopentanoate. D-Arginine + 2-Oxo acid <=> 5-Guanidino-2-oxopentanoate + D-Amino acid (R02924, EC 2.6.1.21). Catalysed by D-alanine transaminase: dat.
  L-Alanine <=> D-Alanine (R00401, EC 5.1.1.1). Catalysed by alanine racemase: alr (TepiRe1_0420), alr (TepiRe1_0531), TepiRe1_1389.
  D-Alanine <=> Pyruvate. D-Alanine + 2-Oxoglutarate <=> Pyruvate + D-Glutamate (R01148, EC 2.6.1.21). Catalysed by D-alanine transaminase: dat.
  D-Alanine => D-Alanyl-D-alanine. ATP + 2 D-Alanine <=> ADP + Orthophosphate + D-Alanyl-D-alanine (R01150, EC 6.3.2.4). Catalysed by D-alanine-D-alanine ligase: TepiRe1_0127, ddl (TepiRe1_0398).
  D-Alanine <=> Pyruvate. D-Amino acid + Pyruvate <=> 2-Oxo acid + D-Alanine (R01344, EC 2.6.1.21). Catalysed by D-alanine transaminase: dat.
  D-Glutamine => D-Glutamate. D-Glutamine + H2O <=> D-Glutamate + Ammonia (R01579, EC 3.5.1.2). Catalysed by glutaminase: glsA (TepiRe1_2688); phosphoribosylformylglycinamidine synthase subunit PurQ / glutaminase: purQ (TepiRe1_1174).
  D-Glutamate => UDP-N-acetylmuramoyl-L-alanyl-D-glutamate. ATP + UDP-N-acetylmuramoyl-L-alanine + D-Glutamate <=> ADP + Orthophosphate + UDP-N-acetylmuramoyl-L-alanyl-D-glutamate (R02783, EC 6.3.2.9). Catalysed by UDP-N-acetylmuramoylalanine--D-glutamate ligase: murD (TepiRe1_1239).
  L-Glutamate <=> D-Glutamate (R00260, EC 5.1.1.3). Catalysed by glutamate racemase: murI (TepiRe1_2668).
  D-Serine <=> Pyruvate. D-Serine <=> Pyruvate + Ammonia (R00221, EC 4.3.1.18). Catalysed by D-serine dehydratase: dsdA (TepiRe1_1042).
  D-Phenylalanine <=> Phenylpyruvate. D-Phenylalanine + 2-Oxoglutarate <=> Phenylpyruvate + D-Glutamate (R01582, EC 2.6.1.21). Catalysed by D-alanine transaminase: dat.
  meso-2,6-Diaminoheptanedioate => L-Lysine. meso-2,6-Diaminoheptanedioate <=> L-Lysine + CO2 (R00451, EC 4.1.1.20). Catalysed by diaminopimelate decarboxylase: lysA (TepiRe1_1479).
  D-Lysine => 6-Amino-2-oxohexanoate. D-Lysine + 2-Oxo acid <=> 6-Amino-2-oxohexanoate + D-Amino acid (R02851, EC 2.6.1.21). Catalysed by D-alanine transaminase: dat.

The pathway described above: D-Amino acid metabolism - Tepidanaerobacter acetatoxydans Re1
KEGG pathway tae00470
Class: Metabolism > Metabolism of other amino acids
